S-adenosyl-L-methionine biosynthesis in Leptotrichia shahii

Class: Amino-acid biosynthesis. Proteins placed by automatic annotation (unreviewed entries).

Sub-pathway: S-adenosyl-L-methionine from L-methionine
Step 1 of 1: methionine adenosyltransferase (EC 2.5.1.6). Genes: metK (JCM16776_1365, A0A510JPK5)
  L-methionine + ATP + H2O = S-adenosyl-L-methionine + phosphate + diphosphate [RHEA:21080]
